RNA polymerase - Enterobacter hormaechei subsp. hormaechei
KEGG pathway eclz03020
Organism: Enterobacter hormaechei subsp. hormaechei (Prokaryotes > Bacteria > Enterobacteria > Enterobacter)
The steps and any description are KEGG's general ones. This genome's genes are matched to them by orthology.
Class: Genetic Information Processing > Transcription

[Genes]
  rpoB (LI64_01405): DNA-directed RNA polymerase subunit beta [K03043; EC 2.7.7.6]
  LI64_01410: DNA-directed RNA polymerase subunit beta' [K03046; EC 2.7.7.6]
  LI64_19615: DNA-directed RNA polymerase subunit alpha [K03040; EC 2.7.7.6]
  rpoZ (LI64_00635): DNA-directed RNA polymerase subunit omega [K03060; EC 2.7.7.6]
